Fatty acid degradation - Levilactobacillus suantsaii
KEGG pathway lsua00071
Organism: Levilactobacillus suantsaii (Prokaryotes > Bacteria > Bacilli > Levilactobacillus)
The steps and any description are KEGG's general ones. This genome's genes are matched to them by orthology.
Only part of this genome's gene assignments is listed here.
Class: Metabolism > Lipid metabolism

Reactions:
  3-Oxohexanoyl-CoA <=> Butanoyl-CoA + Acetyl-CoA. Acetyl-CoA + Butanoyl-CoA <=> CoA + 3-Oxohexanoyl-CoA (R01177, EC 2.3.1.9). Catalysed by acetyl-CoA C-acetyltransferase: H3M12_02915.
  Acetoacetyl-CoA <=> Acetyl-CoA. 2 Acetyl-CoA <=> CoA + Acetoacetyl-CoA (R00238, EC 2.3.1.9). Catalysed by acetyl-CoA C-acetyltransferase: H3M12_02915.
  Primary alcohol <=> Aldehyde. Primary alcohol + NAD+ <=> Aldehyde + NADH + H+ (R00623, EC 1.1.1.1). Catalysed by acetaldehyde dehydrogenase / alcohol dehydrogenase: adhE (H3M12_02205); alcohol dehydrogenase, propanol-preferring: H3M12_01600, adhP (H3M12_10160).
